PEQU_10205 targets
Phalaenopsis equestris, PlantRegMap

Genes with the motif in their promoter (489):
PEQU_10259, PEQU_26905, PEQU_15454, PEQU_15778, PEQU_37149, PEQU_11420, PEQU_12518, PEQU_31797, PEQU_00986, PEQU_37129, PEQU_27858, PEQU_11991, PEQU_11264, PEQU_36171, PEQU_17465, PEQU_22946, PEQU_12876, PEQU_00148, PEQU_37875, PEQU_23671, PEQU_24551, PEQU_39178, PEQU_16235, PEQU_22471, PEQU_16541,
PEQU_38799, PEQU_38980, PEQU_41042, PEQU_19294, PEQU_33811, PEQU_09195, PEQU_34107, PEQU_32071, PEQU_10502, PEQU_09532, PEQU_23797, PEQU_14552, PEQU_02822, PEQU_25503, PEQU_03218, PEQU_30485, PEQU_17564, PEQU_14522, PEQU_32140, PEQU_16351, PEQU_05138, PEQU_16647, PEQU_13367, PEQU_04002, PEQU_00595,
PEQU_41000, PEQU_03727, PEQU_35991, PEQU_26910, PEQU_17855, PEQU_35274, PEQU_19003, PEQU_02324, PEQU_00589, PEQU_38163, PEQU_22923, PEQU_11142, PEQU_16261, PEQU_13924, PEQU_33821, PEQU_15902, PEQU_36375, PEQU_07210, PEQU_32579, PEQU_04222, PEQU_31013, PEQU_07910, PEQU_31741, PEQU_06061, PEQU_38758,
PEQU_15478, PEQU_25760, PEQU_40721, PEQU_20515, PEQU_20180, PEQU_20488, PEQU_03376, PEQU_11352, PEQU_29348, PEQU_31684, PEQU_20284, PEQU_22684, PEQU_39691, PEQU_08192, PEQU_41604, PEQU_13243, PEQU_26833, PEQU_26221, PEQU_32585, PEQU_06649, PEQU_33317, PEQU_33087, PEQU_23098, PEQU_03285, PEQU_33654,
PEQU_18412, PEQU_18617, PEQU_17778, PEQU_10117, PEQU_31864, PEQU_39981, PEQU_22475, PEQU_22841, PEQU_14152, PEQU_08417, PEQU_19995, PEQU_37366, PEQU_19561, PEQU_15978, PEQU_22720, PEQU_27520, PEQU_34801, PEQU_21083, PEQU_37071, PEQU_10354, PEQU_17275, PEQU_25106, PEQU_00915, PEQU_23754, PEQU_15192,
PEQU_22324, PEQU_31440, PEQU_39387, PEQU_02236, PEQU_23678, PEQU_09609, PEQU_19927, PEQU_19422, PEQU_21038, PEQU_28290, PEQU_29223, PEQU_13084, PEQU_01682, PEQU_01872, PEQU_31106, PEQU_08632, PEQU_21201, PEQU_24127, PEQU_32150, PEQU_30120, PEQU_05712, PEQU_03171, PEQU_22382, PEQU_34722, PEQU_29434,
PEQU_33962, PEQU_38423, PEQU_18936, PEQU_37690, PEQU_00651, PEQU_11942, PEQU_26435, PEQU_41309, PEQU_00440, PEQU_38590, PEQU_08775, PEQU_34073, PEQU_12669, PEQU_02831, PEQU_17158, PEQU_09258, PEQU_05869, PEQU_28749, PEQU_09471, PEQU_37476, PEQU_08840, PEQU_31549, PEQU_13339, PEQU_11042, PEQU_04257,
PEQU_04698, PEQU_14338, PEQU_05674, PEQU_02768, PEQU_18981, PEQU_08356, PEQU_11879, PEQU_15776, PEQU_20473, PEQU_29859, PEQU_25220, PEQU_16222, PEQU_39731, PEQU_05023, PEQU_21046, PEQU_11313, PEQU_19962, PEQU_18118, PEQU_25245, PEQU_16959, PEQU_05515, PEQU_38863, PEQU_10077, PEQU_13119, PEQU_14817,
PEQU_18080, PEQU_20942, PEQU_20836, PEQU_09564, PEQU_41929, PEQU_35412, PEQU_01924, PEQU_19684, PEQU_34041, PEQU_09311, PEQU_13509, PEQU_27011, PEQU_42249, PEQU_16805, PEQU_32334, PEQU_01217, PEQU_21482, PEQU_34459, PEQU_10035, PEQU_11888, PEQU_19316, PEQU_11254, PEQU_03275, PEQU_36612, PEQU_18315,
PEQU_29810, PEQU_35429, PEQU_30363, PEQU_38941, PEQU_12789, PEQU_24215, PEQU_31552, PEQU_36735, PEQU_01794, PEQU_10205, PEQU_28789, PEQU_35402, PEQU_14060, PEQU_02181, PEQU_34802, PEQU_04129, PEQU_04467, PEQU_02235, PEQU_24257, PEQU_40817, PEQU_10065, PEQU_08947, PEQU_42257, PEQU_24591, PEQU_22166,
PEQU_10155, PEQU_07796, PEQU_20649, PEQU_34646, PEQU_11180, PEQU_19629, PEQU_26338, PEQU_37548, PEQU_07567, PEQU_28027, PEQU_36008, PEQU_26244, PEQU_13699, PEQU_32697, PEQU_05690, PEQU_27121, PEQU_06329, PEQU_01578, PEQU_03221, PEQU_34582, PEQU_12815, PEQU_12625, PEQU_06667, PEQU_23184, PEQU_36357,
PEQU_38340, PEQU_00054, PEQU_27676, PEQU_36677, PEQU_04089, PEQU_12878, PEQU_33603, PEQU_25531, PEQU_12996, PEQU_35852, PEQU_39123, PEQU_11784, PEQU_36420, PEQU_18192, PEQU_19204, PEQU_15445, PEQU_22758, PEQU_29917, PEQU_37585, PEQU_02772, PEQU_35703, PEQU_22719, PEQU_00884, PEQU_40196, PEQU_21335,
PEQU_00531, PEQU_09598, PEQU_23957, PEQU_20343, PEQU_11220, PEQU_04679, PEQU_03531, PEQU_28539, PEQU_26723, PEQU_27859, PEQU_14369, PEQU_37290, PEQU_37394, PEQU_25788, PEQU_41341, PEQU_19554, PEQU_21281, PEQU_00684, PEQU_10755, PEQU_11312, PEQU_00677, PEQU_26102, PEQU_31685, PEQU_05736, PEQU_26565,
PEQU_08778, PEQU_40905, PEQU_08730, PEQU_30561, PEQU_12214, PEQU_21913, PEQU_18349, PEQU_34495, PEQU_09504, PEQU_13951, PEQU_08948, PEQU_04168, PEQU_05626, PEQU_13993, PEQU_07068, PEQU_19358, PEQU_15160, PEQU_34624, PEQU_00014, PEQU_17989, PEQU_07828, PEQU_13973, PEQU_14378, PEQU_42196, PEQU_21533,
PEQU_29780, PEQU_11166, PEQU_05858, PEQU_33614, PEQU_32630, PEQU_24306, PEQU_03635, PEQU_16260, PEQU_02213, PEQU_07685, PEQU_00255, PEQU_23971, PEQU_20943, PEQU_15375, PEQU_09597, PEQU_09063, PEQU_14678, PEQU_06009, PEQU_11941, PEQU_06915, PEQU_18431, PEQU_23150, PEQU_40166, PEQU_37991, PEQU_08878,
PEQU_17506, PEQU_33889, PEQU_13053, PEQU_16291, PEQU_27256, PEQU_28406, PEQU_29515, PEQU_36837, PEQU_27075, PEQU_14012, PEQU_30334, PEQU_24154, PEQU_18378, PEQU_33224, PEQU_31051, PEQU_13805, PEQU_19268, PEQU_27878, PEQU_11331, PEQU_24594, PEQU_13911, PEQU_09994, PEQU_11033, PEQU_35045, PEQU_30871,
PEQU_35410, PEQU_22341, PEQU_15922, PEQU_04750, PEQU_00524, PEQU_20939, PEQU_24830, PEQU_10731, PEQU_29721, PEQU_09186, PEQU_32948, PEQU_39269, PEQU_01054, PEQU_40212, PEQU_10900, PEQU_39714, PEQU_17368, PEQU_27105, PEQU_05679, PEQU_08590, PEQU_01130, PEQU_10041, PEQU_23003, PEQU_01916, PEQU_09852,
PEQU_31881, PEQU_18877, PEQU_36400, PEQU_06544, PEQU_38193, PEQU_37168, PEQU_32281, PEQU_12762, PEQU_08102, PEQU_26152, PEQU_16067, PEQU_32704, PEQU_30837, PEQU_15242, PEQU_25541, PEQU_36613, PEQU_06876, PEQU_09036, PEQU_33804, PEQU_13230, PEQU_17013, PEQU_22444, PEQU_20178, PEQU_27942, PEQU_38266,
PEQU_01861, PEQU_21700, PEQU_06080, PEQU_37782, PEQU_07198, PEQU_05368, PEQU_20114, PEQU_32897, PEQU_08644, PEQU_00755, PEQU_04207, PEQU_29675, PEQU_37817, PEQU_11572, PEQU_01665, PEQU_32750, PEQU_32862, PEQU_37536, PEQU_25749, PEQU_02340, PEQU_03738, PEQU_39967, PEQU_12136, PEQU_03719, PEQU_19724,
PEQU_02945, PEQU_04404, PEQU_05799, PEQU_24350, PEQU_24102, PEQU_07414, PEQU_18322, PEQU_27536, PEQU_10291, PEQU_39473, PEQU_26359, PEQU_29419, PEQU_04640, PEQU_26583
